A KEGG organism pathway
Organism: Helicovermis profundi (Prokaryotes > Bacteria > Clostridia > Helicovermis)
The steps and any description are KEGG's general ones. This genome's genes are matched to them by orthology.

Reactions:
L-Glutamate => gamma-L-Glutamyl-L-cysteine. ATP + L-Glutamate + L-Cysteine <=> ADP + Orthophosphate + gamma-L-Glutamyl-L-cysteine (R00894, EC 6.3.2.2). Catalysed by glutamate---cysteine ligase: HLPR_19720.
Glutathione => Glutathione disulfide. Hydrogen peroxide + 2 Glutathione <=> Glutathione disulfide + 2 H2O (R00274, EC 1.11.1.9). Catalysed by glutathione peroxidase: HLPR_08790.
Cys-Gly => Glycine + L-Cysteine. Cys-Gly + H2O <=> L-Cysteine + Glycine (R00899, EC 3.4.13.-). Catalysed by dipeptidase D: HLPR_23170.
R-S-Cysteinylglycine => S-Substituted L-cysteine + Glycine. R-S-Cysteinylglycine + H2O <=> S-Substituted L-cysteine + Glycine (R04951, EC 3.4.13.-). Catalysed by dipeptidase D: HLPR_23170.
NADP+ => NADPH. 6-Phospho-D-gluconate + NADP+ <=> D-Ribulose 5-phosphate + CO2 + NADPH + H+ (R01528, EC 1.1.1.44). Catalysed by 6-phosphogluconate dehydrogenase: gnd (HLPR_05100).
NADP+ => NADPH. beta-D-Glucose 6-phosphate + NADP+ <=> D-Glucono-1,5-lactone 6-phosphate + NADPH + H+ (R02736, EC 1.1.1.363, 1.1.1.49). Catalysed by glucose-6-phosphate 1-dehydrogenase: zwf (HLPR_05110).
Putrescine => Spermidine. S-Adenosylmethioninamine + Putrescine <=> 5'-Methylthioadenosine + Spermidine (R01920, EC 2.5.1.16). Catalysed by spermidine synthase: speE (HLPR_23090).
Cadaverine => Aminopropylcadaverine. S-Adenosylmethioninamine + Cadaverine <=> 5'-Methylthioadenosine + Aminopropylcadaverine (R08359, EC 2.5.1.16). Catalysed by spermidine synthase: speE.

The pathway described above: Glutathione metabolism - Helicovermis profundi
KEGG pathway hprf00480
Class: Metabolism > Metabolism of other amino acids
